A KEGG organism pathway
Organism: Moorena producens (Prokaryotes > Bacteria > Cyanobacteriota > Moorena)
Genes are placed on KEGG's reference pathway by orthology. The organism may not use every step.

[Genes]
BJP34_17920: glycosyltransferase WbuB [K03208]
BJP34_22700: glycosyltransferase WbuB [K03208]
BJP34_32280: colanic acid biosynthesis acetyltransferase WcaF [K03818; EC 2.3.1.-]
BJP34_32620: colanic acid biosynthesis acetyltransferase WcaF [K03818; EC 2.3.1.-]
BJP34_17475: colanic acid biosynthesis glycosyltransferase WcaL [K16703; EC 2.4.-.-]
BJP34_17480: colanic acid biosynthesis glycosyltransferase WcaL [K16703; EC 2.4.-.-]
BJP34_21105: colanic acid biosynthesis glycosyltransferase WcaL [K16703; EC 2.4.-.-]
BJP34_01255: undecaprenyl-phosphate alpha-N-acetylglucosaminyl 1-phosphate transferase [K02851; EC 2.7.8.33, 2.7.8.35]
BJP34_32365: undecaprenyl-phosphate alpha-N-acetylglucosaminyl 1-phosphate transferase [K02851; EC 2.7.8.33, 2.7.8.35]
BJP34_30795: membrane-bound O-acyltransferase family protein [K19294]
BJP34_16175: hypothetical protein [K19294]
BJP34_18030: glycosyl transferase family 1 [K21001]
BJP34_18040: glycosyl transferase family 1 [K21001]
BJP34_01105: serine O-acetyltransferase [K00640; EC 2.3.1.30]
BJP34_21140: serine acetyltransferase [K00640; EC 2.3.1.30]
BJP34_06310: serine O-acetyltransferase [K00640; EC 2.3.1.30]
BJP34_26295: serine O-acetyltransferase [K00640; EC 2.3.1.30]
BJP34_07710: glycosyltransferase [K13658; EC 2.4.1.251]

This pathway is Exopolysaccharide biosynthesis - Moorena producens.
KEGG pathway mpro00543
Class: Metabolism > Glycan biosynthesis and metabolism
